# RNA biosynthesis > organelle machinery > RNA polymerase activities > plastid-encoded RNA polymerase (PEP) complex > essential co-factor components

Organism: Allium sativum
Source: MapMan bin assignment (PLAZA 5.0)

RNA biosynthesis > organelle machinery > RNA polymerase activities > plastid-encoded RNA polymerase (PEP) complex > essential co-factor components > component PAP1/TAC3 (2):
Asa1G01761, Asa8G05380

RNA biosynthesis > organelle machinery > RNA polymerase activities > plastid-encoded RNA polymerase (PEP) complex > essential co-factor components > component PAP10/TrxZ (1):
Asa6G06112

RNA biosynthesis > organelle machinery > RNA polymerase activities > plastid-encoded RNA polymerase (PEP) complex > essential co-factor components > component PAP11/MURE (3):
Asa6G01902 Asa6G01895 Asa1G01910

RNA biosynthesis > organelle machinery > RNA polymerase activities > plastid-encoded RNA polymerase (PEP) complex > essential co-factor components > component FLN2 (2):
- Asa1G04540
- Asa1G04146

RNA biosynthesis > organelle machinery > RNA polymerase activities > plastid-encoded RNA polymerase (PEP) complex > essential co-factor components > component PAP2/TAC2 (1):
Asa6G05639

RNA biosynthesis > organelle machinery > RNA polymerase activities > plastid-encoded RNA polymerase (PEP) complex > essential co-factor components > component PAP3/TAC10 (1):
- Asa4G05635

RNA biosynthesis > organelle machinery > RNA polymerase activities > plastid-encoded RNA polymerase (PEP) complex > essential co-factor components > component PAP4/FSD3 (2):
Asa7G07179, Asa7G07170

RNA biosynthesis > organelle machinery > RNA polymerase activities > plastid-encoded RNA polymerase (PEP) complex > essential co-factor components > component PAP5/TAC12 (3):
- Asa1G01451
- Asa8G01563
- Asa4G03081

RNA biosynthesis > organelle machinery > RNA polymerase activities > plastid-encoded RNA polymerase (PEP) complex > essential co-factor components > component PAP7/TAC14 (1):
Asa4G00786

RNA biosynthesis > organelle machinery > RNA polymerase activities > plastid-encoded RNA polymerase (PEP) complex > essential co-factor components > component PAP8/TAC6 (2):
Asa8G02981, Asa6G01349

RNA biosynthesis > organelle machinery > RNA polymerase activities > plastid-encoded RNA polymerase (PEP) complex > essential co-factor components > component PAP9/FSD2 (2):
- Asa4G03839
- Asa4G03845

Identifier: 15.6.1.2.2
Parent bin: RNA biosynthesis > organelle machinery > RNA polymerase activities > plastid-encoded RNA polymerase (PEP) complex
Child terms with annotated genes: RNA biosynthesis > organelle machinery > RNA polymerase activities > plastid-encoded RNA polymerase (PEP) complex > essential co-factor components > component PAP1/TAC3 (2); RNA biosynthesis > organelle machinery > RNA polymerase activities > plastid-encoded RNA polymerase (PEP) complex > essential co-factor components > component PAP10/TrxZ (1); RNA biosynthesis > organelle machinery > RNA polymerase activities > plastid-encoded RNA polymerase (PEP) complex > essential co-factor components > component PAP11/MURE (3); RNA biosynthesis > organelle machinery > RNA polymerase activities > plastid-encoded RNA polymerase (PEP) complex > essential co-factor components > component FLN2 (2); RNA biosynthesis > organelle machinery > RNA polymerase activities > plastid-encoded RNA polymerase (PEP) complex > essential co-factor components > component PAP2/TAC2 (1); RNA biosynthesis > organelle machinery > RNA polymerase activities > plastid-encoded RNA polymerase (PEP) complex > essential co-factor components > component PAP3/TAC10 (1); RNA biosynthesis > organelle machinery > RNA polymerase activities > plastid-encoded RNA polymerase (PEP) complex > essential co-factor components > component PAP4/FSD3 (2); RNA biosynthesis > organelle machinery > RNA polymerase activities > plastid-encoded RNA polymerase (PEP) complex > essential co-factor components > component PAP5/TAC12 (3); RNA biosynthesis > organelle machinery > RNA polymerase activities > plastid-encoded RNA polymerase (PEP) complex > essential co-factor components > component PAP7/TAC14 (1); RNA biosynthesis > organelle machinery > RNA polymerase activities > plastid-encoded RNA polymerase (PEP) complex > essential co-factor components > component PAP8/TAC6 (2); RNA biosynthesis > organelle machinery > RNA polymerase activities > plastid-encoded RNA polymerase (PEP) complex > essential co-factor components > component PAP9/FSD2 (2)
